Protein modification > phosphorylation > TKL protein kinase superfamily > LRR-VI protein kinase families > protein kinase (LRR-VI-1)
Sorghum bicolor, MapMan bin assignment (PLAZA 5.0)

Identifier: 18.4.1.6.1
Parent bin: Protein modification > phosphorylation > TKL protein kinase superfamily > LRR-VI protein kinase families

Genes assigned to this bin (4):
LOC8079324, LOC8060016, LOC8060699, LOC8084122
